MapMan bin: Nucleotide metabolism > pyrimidines > phosphotransfers
Species: Oryza brachyantha
Database: MapMan bin assignment (PLAZA 5.0)
Identifier: 6.2.3
Parent bin: Nucleotide metabolism > pyrimidines
Child terms with annotated genes: Nucleotide metabolism > pyrimidines > phosphotransfers > uridylate kinase (4); Nucleotide metabolism > pyrimidines > phosphotransfers > plastidial UMP kinase (PUMPKIN) (1)

Nucleotide metabolism > pyrimidines > phosphotransfers > uridylate kinase (4):
LOC102700903, LOC102709434, OB04G10370, OB07G28280

Nucleotide metabolism > pyrimidines > phosphotransfers > plastidial UMP kinase (PUMPKIN) (1):
- LOC102722363 (uridylate kinase)
